Lysine degradation - Bartonella vinsonii subsp. berkhoffii
KEGG pathway bvn00310
Organism: Bartonella vinsonii subsp. berkhoffii (Prokaryotes > Bacteria > Alphaproteobacteria > Bartonella)
The steps and any description are KEGG's general ones. This genome's genes are matched to them by orthology.
Class: Metabolism > Amino acid metabolism

## Reactions
* [Dihydrolipoyllysine-residue succinyltransferase] S-glutaryldihydrolipoyllysine => Glutaryl-CoA. Glutaryl-CoA + Enzyme N6-(dihydrolipoyl)lysine <=> CoA + [Dihydrolipoyllysine-residue succinyltransferase] S-glutaryldihydrolipoyllysine (R02571, EC 2.3.1.61). Catalysed by 2-oxoglutarate dehydrogenase E2 component (dihydrolipoamide succinyltransferase): sucB (BVwin_15080).
* Enzyme N6-(dihydrolipoyl)lysine => Enzyme N6-(lipoyl)lysine. Enzyme N6-(dihydrolipoyl)lysine + NAD+ <=> Enzyme N6-(lipoyl)lysine + NADH + H+ (R07618, EC 1.8.1.4). Catalysed by dihydrolipoyl dehydrogenase: pdhD1 (BVwin_05170), pdhD2 (BVwin_15070).
* 4-Trimethylammoniobutanal => 4-Trimethylammoniobutanoate. 4-Trimethylammoniobutanal + NAD+ + H2O <=> 4-Trimethylammoniobutanoate + NADH + H+ (R03283, EC 1.2.1.3). Catalysed by aldehyde dehydrogenase (NAD+): aldA (BVwin_02810).

## Compounds on the reference map, across all species
Acetyl-CoA; 2-Oxoglutarate; Glycine; Succinate; L-Lysine; Thiamin diphosphate; Butanoyl-CoA; Acetoacetate; 2-Oxoadipate; Acetoacetyl-CoA; L-Pipecolate; 5-Aminopentanoate; N6-(L-1,3-Dicarboxypropyl)-L-lysine; (S)-2,3,4,5-Tetrahydropyridine-2-carboxylate; Carnitine; Glutarate; Glutaryl-CoA; D-Lysine; Crotonoyl-CoA; L-2-Aminoadipate; 5-Aminopentanamide; (R)-2-Hydroxyglutarate; (3S)-3,6-Diaminohexanoate; (S)-3-Hydroxybutanoyl-CoA; 4-Trimethylammoniobutanal; 4-Trimethylammoniobutanoate; (3S,5S)-3,5-Diaminohexanoate; Procollagen 5-hydroxy-L-lysine; (3S)-3-Hydroxy-N6,N6,N6-trimethyl-L-lysine; Cadaverine; Protein lysine; N6-Acetyl-L-lysine; 5-Acetamidopentanoate; (S)-2-Hydroxyglutarate; 6-Amino-2-oxohexanoate; 5-Oxopentanoate; 5-Phosphooxy-L-lysine; (S)-5-Amino-3-oxohexanoic acid; N6,N6,N6-Trimethyl-L-lysine; D-Lysopine; L-2-Aminoadipate 6-semialdehyde; Delta1-Piperideine-2-carboxylate; 5-(D-Galactosyloxy)-L-lysine-procollagen; (2R,5S)-2,5-Diaminohexanoate; L-3-Aminobutyryl-CoA; Protein N6-methyl-L-lysine; Protein N6,N6-dimethyl-L-lysine; Protein N6,N6,N6-trimethyl-L-lysine; 6-Acetamido-2-oxohexanoate; 2-Amino-5-oxohexanoate; [Dihydrolipoyllysine-residue succinyltransferase] S-glutaryldihydrolipoyllysine; 5-Aminopentanal; Enzyme N6-(lipoyl)lysine; Enzyme N6-(dihydrolipoyl)lysine; L-Hydroxylysine; 4-Carboxy-1-hydroxybutyryl-ThPP

## Related pathways
* Citrate cycle (TCA cycle); Lysine biosynthesis; Biotin metabolism
